Cytoskeleton organisation > actin and tubulin folding > Prefoldin co-chaperone complex > component PFD4
Zea mays, MapMan bin assignment (PLAZA 5.0)

Identifier: 20.3.2.4
Parent bin: Cytoskeleton organisation > actin and tubulin folding > Prefoldin co-chaperone complex

Genes assigned to this bin (2):
- LOC103626045 (probable prefoldin subunit 4)
- LOC542028 (uncharacterized LOC542028)
